# alpha-Linolenic acid metabolism - Hafnia paralvei
KEGG pathway hpar00592
Organism: Hafnia paralvei (Prokaryotes > Bacteria > Enterobacteria > Hafnia)
The steps and any description are KEGG's general ones. This genome's genes are matched to them by orthology.
Only part of this genome's gene assignments is listed here.
Class: Metabolism > Lipid metabolism

Reactions:
- 3-Oxo-OPC8-CoA => OPC6-CoA. OPC6-CoA + Acetyl-CoA <=> CoA + 3-Oxo-OPC8-CoA (R07891, EC 2.3.1.16). Catalysed by acetyl-CoA acyltransferase: AL518_03480, fadI (AL518_11155).
- 3-Oxo-OPC6-CoA => OPC4-CoA. OPC4-CoA + Acetyl-CoA <=> CoA + 3-Oxo-OPC6-CoA (R07895, EC 2.3.1.16). Catalysed by acetyl-CoA acyltransferase: AL518_03480, fadI.
- 3-Oxo-OPC4-CoA => (+)-7-Isojasmonic acid CoA. (+)-7-Isojasmonic acid CoA + Acetyl-CoA <=> CoA + 3-Oxo-OPC4-CoA (R07899, EC 2.3.1.16). Catalysed by acetyl-CoA acyltransferase: AL518_03480, fadI.
- Phosphatidylcholine => (9Z,12Z,15Z)-Octadecatrienoic acid. Phosphatidylcholine + H2O <=> 1-Acyl-sn-glycero-3-phosphocholine + (9Z,12Z,15Z)-Octadecatrienoic acid (R07859, EC 3.1.1.4). Catalysed by phospholipase A1/A2: AL518_03740.
- Phosphatidylcholine => (9Z,12Z,15Z)-Octadecatrienoic acid. Phosphatidylcholine + H2O <=> 2-Acyl-sn-glycero-3-phosphocholine + (9Z,12Z,15Z)-Octadecatrienoic acid (R07860, EC 3.1.1.32). Catalysed by phospholipase A1/A2: AL518_03740.
